Organism: Rattus norvegicus (translated from human by orthology)
Evidence: text mining, prediction, high-throughput screens or automatic expansion of pathway diagrams; not curated as such by hand

Text-mined or predicted regulation:
1. Fos (Protein c-Fos) regulates transcription of [this gene product] [ENCODE-proximal, PAZAR, DoRothEA confidence D; PMID 20139302]
2. Transcription factors without a cited paper, each regulates transcription of [this gene product]: A0A8I5ZMQ8, Foxp1, Hnf4a, Runx1 [PAZAR, DoRothEA confidence D]; A0A8I6AE94, Cebpz, Irf3 [ReMap, DoRothEA confidence D]; A6KC47, E2f4 [ARACNe-GTEx, PAZAR, DoRothEA confidence D]; Ets1 [JASPAR, PAZAR, DoRothEA confidence C]; Nfya, Sp1, Sp2 [ENCODE-proximal]; Nr2c2 [JASPAR, ReMap, DoRothEA confidence C]; Tfap2c [HOCOMOCO, PAZAR, DoRothEA confidence C]

Target: A6J8T5
Identifier: A6J8T5